# Caprolactam degradation - Pseudomonas knackmussii
KEGG pathway pkc00930
Organism: Pseudomonas knackmussii (Prokaryotes > Bacteria > other Gammaproteobacteria > Pseudomonas)
Genes are placed on KEGG's reference pathway by orthology. The organism may not use every step.
Class: Metabolism > Xenobiotics biodegradation and metabolism

Reactions:
  epsilon-Caprolactone => 6-Hydroxyhexanoic acid. epsilon-Caprolactone + H2O <=> 6-Hydroxyhexanoic acid (R03751, EC 3.1.1.83). Catalysed by epsilon-lactone hydrolase: PKB_1903.
  5-Carboxy-2-pentenoyl-CoA => (3S)-3-Hydroxyadipyl-CoA. 5-Carboxy-2-pentenoyl-CoA + H2O <=> (3S)-3-Hydroxyadipyl-CoA (R06942, EC 4.2.1.17). Catalysed by enoyl-CoA hydratase: paaF (PKB_2694); 3-hydroxyacyl-CoA dehydrogenase / enoyl-CoA hydratase / 3-hydroxybutyryl-CoA epimerase: PKB_1920; 3-hydroxyacyl-CoA dehydrogenase / enoyl-CoA hydratase / 3-hydroxybutyryl-CoA epimerase / enoyl-CoA isomerase: fadB (PKB_3787).
  (3S)-3-Hydroxyadipyl-CoA => 3-Oxoadipyl-CoA. (3S)-3-Hydroxyadipyl-CoA + NAD+ <=> 3-Oxoadipyl-CoA + NADH + H+ (R06941, EC 1.1.1.35). Catalysed by 3-hydroxyacyl-CoA dehydrogenase / enoyl-CoA hydratase / 3-hydroxybutyryl-CoA epimerase: PKB_1920; 3-hydroxyacyl-CoA dehydrogenase / enoyl-CoA hydratase / 3-hydroxybutyryl-CoA epimerase / enoyl-CoA isomerase: fadB.
  Cyclohexane => Cyclohexanol. Cyclohexane + Oxygen + NADH + H+ <=> Cyclohexanol + NAD+ + H2O (R06945, EC 1.14.15.3). Catalysed by alkane 1-monooxygenase: alkB2 (PKB_2028).
